Organism: Dysgonomonas gadei ATCC BAA-286. Proteins placed by automatic annotation (unreviewed entries).

Member: aldose 1-epimerase (EC 5.1.3.3). Genes: HMPREF9455_00867 (F5IVG7), HMPREF9455_01621 (F5IX04), HMPREF9455_03902 (F5J3I5)
  alpha-D-glucose = beta-D-glucose [RHEA:10264]

Pathway: hexose metabolism (carbohydrate metabolism) in Dysgonomonas gadei ATCC BAA-286.
